MapMan bin: Coenzyme metabolism > FMN/FAD biosynthesis > monofunctional GTP cyclohydrolase II (RibA)
Species: Gossypium hirsutum
Database: MapMan bin assignment (PLAZA 5.0)
Identifier: 7.10.2
Parent bin: Coenzyme metabolism > FMN/FAD biosynthesis

Genes assigned to this bin (2):
- Gohir.A03G038200
- Gohir.D03G130200
